Inorganic Ion Transport and Metabolism in Marinobacterium georgiense DSM 11526
Subsystem of EMBL GEMs Marinobacterium georgiense DSM 11526, a genome-scale metabolic model of Marinobacterium georgiense DSM 11526. It holds 41 reactions and 33 genes.
The model file names no subsystems; reactions are grouped by the subsystem or pathway that their identifiers have in BiGG, VMH, KEGG or MetaCyc, so a group may be only a fragment of its pathway.

1. Calcium / sodium antiporter (1:1) (CAt6pp)
   Calcium [cytosol] + Sodium [periplasm] ⇌ Sodium [cytosol] + Calcium [periplasm]
   Genes: WP_091826645.1

2. Chloride transport out via proton antiport (2:1) (periplasm) (CLt3_2pp)
   H+ [cytosol] + 2 Chloride [periplasm] → 2 Chloride [cytosol] + H+ [periplasm]
   Genes: WP_091827630.1

3. Copper transport in via permease (no H+) (CU2tpp)
   Cu2+ [periplasm] → Cu2+ [cytosol]
   Genes: WP_091825765.1

4. FMNH2-dependent monooxygenase (FDMO), EC 1.14.14.5
   Reduced FMN + Isethionic acid + O2 → FMN + Glycolaldehyde + H+ + H2O + Sulfite  (cytosol)
   Genes: WP_091821951.1

5. FMNH2-dependent monooxygenase (methanesulfonate) (FDMO2), EC 1.14.14.5
   Reduced FMN + Methanesulfonate + O2 → Formaldehyde + FMN + H+ + H2O + Sulfite  (cytosol)
   Genes: WP_091821951.1

6. FMNH2-dependent monooxygenase (ethanesulfonate) (FDMO3)
   Ethanesulfonate + Reduced FMN + O2 → Acetaldehyde + FMN + H+ + H2O + Sulfite  (cytosol)
   Genes: WP_091821951.1

7. FMNH2-dependent monooxygenase (butanesulfonate) (FDMO4), EC 1.14.14.5
   Butanesulfonate + Reduced FMN + O2 → Butanal + FMN + H+ + H2O + Sulfite  (cytosol)
   Genes: WP_091821951.1

8. FMNH2-dependent monooxygenase (sulfoacetate) (FDMO6)
   Reduced FMN + O2 + Sulfoacetate → FMN + Glyoxylate + H+ + H2O + Sulfite  (cytosol)
   Genes: WP_091821951.1

9. Iron (II) transport via ABC system (periplasm) (FE2abcpp)
   ATP [cytosol] + H2O [cytosol] + Fe2+ [periplasm] → ADP [cytosol] + Fe2+ [cytosol] + H+ [cytosol] + Phosphate [cytosol]
   Genes: WP_091827610.1

10. Iron (+2) transport in via permease (no H+) (FE2tpp)
   Fe2+ [periplasm] → Fe2+ [cytosol]
   Genes: WP_091825765.1

11. Fe-enterobactin transport via ABC system (periplasm) (FEENTERabcpp), EC 3.6.3.34
   ATP [cytosol] + H2O [cytosol] + Fe-enterobactin [periplasm] → ADP [cytosol] + Fe-enterobactin [cytosol] + H+ [cytosol] + Phosphate [cytosol]
   Genes: WP_091821936.1 and WP_091821939.1 and WP_091821943.1 and WP_091821947.1

12. Fe-enterobactin reduction (Fe(III)-unloading) (FEENTERR3)
   2 Fe-enterobactin + Reduced riboflavin → 2 Enterochelin + 2 Fe2+ + 2 H+ + Riboflavin  (cytosol)

13. Enterochelin transport (secretion periplasm) (FEENTERtex)
   Enterochelin [periplasm] + H+ [periplasm] → H+ [cytosol] + Enterochelin [extracellular space]
   Genes: WP_091821450.1 or WP_091823590.1

14. Magnesium (+2) transport in via diffusion (MG2tpp)
   Magnesium [periplasm] → Magnesium [cytosol]
   Genes: WP_091826647.1

15. Magnesium (Mg+2) ABC transporter (ubtake, periplasm) (MG2uabcpp), EC 3.6.3.2
   ATP [cytosol] + H2O [cytosol] + Magnesium [periplasm] → ADP [cytosol] + H+ [cytosol] + Magnesium [cytosol] + Phosphate [cytosol]
   Genes: WP_091821753.1

16. Molybdate transport via ABC system (periplasm) (MOBDabcpp), EC 3.6.3.29
   ATP [cytosol] + H2O [cytosol] + Molybdate [periplasm] → ADP [cytosol] + H+ [cytosol] + Molybdate [cytosol] + Phosphate [cytosol]
   Genes: (WP_091827100.1 and WP_091827101.1 and WP_091827147.1) or (WP_091827099.1 and WP_091827100.1 and WP_091827101.1 and WP_091827147.1)

17. Sodium proton antiporter (H:NA is 1.5) (periplasm) (NAt3_1p5pp)
   2 Sodium [cytosol] + 3 H+ [periplasm] → 3 H+ [cytosol] + 2 Sodium [periplasm]
   Genes: WP_091827115.1

18. Sodium transport out via proton antiport (cytoplasm to periplasm) (NAt3pp)
   Sodium [cytosol] + H+ [periplasm] → H+ [cytosol] + Sodium [periplasm]
   Genes: WP_091827734.1 or WP_091828000.1

19. Ammonia reversible transport (periplasm) (NH4tpp)
   Ammonium [periplasm] ⇌ Ammonium [cytosol]
   Genes: none (spontaneous)

20. Nitrate transport in via nitrite antiport (periplasm) (NO3t7pp)
   Nitrite [cytosol] + Nitrate [periplasm] → Nitrate [cytosol] + Nitrite [periplasm]

21. NO transport (diffusion) (NOtpp)
   Nitric oxide [periplasm] ⇌ Nitric oxide [cytosol]
   Genes: none (spontaneous)

22. Phosphate transport via ABC system (uptake, periplasm) (PIuabcpp), EC 3.6.3.27
   ATP [cytosol] + H2O [cytosol] + Phosphate [periplasm] → ADP [cytosol] + H+ [cytosol] + 2 Phosphate [cytosol]
   Genes: WP_091826072.1 and WP_091826075.1 and WP_091826078.1 and WP_091826220.1

23. Salmochelin S4 Fe III transport via ABC system periplasm (SALCHS4FEabcpp)
   ATP [cytosol] + H2O [cytosol] + Salmochelin-S4-Fe-III [periplasm] → ADP [cytosol] + H+ [cytosol] + Phosphate [cytosol] + Salmochelin-S4-Fe-III [cytosol]
   Genes: WP_091821936.1 and WP_091821939.1 and WP_091821943.1 and WP_091821947.1

24. Salmochelin S4 Fe III reduction Fe III unloading (SALCHS4FER3)
   Reduced riboflavin + 2 Salmochelin-S4-Fe-III → 2 Fe2+ + 2 H+ + Riboflavin + 2 Salmochelin-S4  (cytosol)

25. Salmochelin S4 transport secretion periplasm (SALCHS4tex)
   H+ [periplasm] + Salmochelin-S4 [periplasm] → H+ [cytosol] + Salmochelin-S4 [extracellular space]

26. Sulfate transport in via proton symport (periplasm to cytoplasm) (SO4t2pp)
   H+ [periplasm] + Sulfate [periplasm] → H+ [cytosol] + Sulfate [cytosol]
   Genes: WP_091827078.1

27. Sulfate transport via ABC system (periplasm) (SULabcpp), EC 3.6.3.25
   ATP [cytosol] + H2O [cytosol] + Sulfate [periplasm] → ADP [cytosol] + H+ [cytosol] + Phosphate [cytosol] + Sulfate [cytosol]
   Genes: (WP_091827100.1 and WP_091827101.1 and WP_091827147.1) or (WP_091827099.1 and WP_091827100.1 and WP_091827101.1 and WP_091827147.1)

28. Thiosulfate transport via ABC system (periplasm) (TSULabcpp), EC 3.6.3.25
   ATP [cytosol] + H2O [cytosol] + Thiosulfate [periplasm] → ADP [cytosol] + H+ [cytosol] + Phosphate [cytosol] + Thiosulfate [cytosol]
   Genes: (WP_091827100.1 and WP_091827101.1 and WP_091827147.1) or (WP_091827099.1 and WP_091827100.1 and WP_091827101.1 and WP_091827147.1)

29. Cadmium (Cd+2) transport out via proton antiport (periplasm) (CD2t3pp)
   Cadmium [cytosol] + H+ [periplasm] → H+ [cytosol] + Cadmium [periplasm]
   Genes: WP_091826975.1

30. Cadmium (+2) transport in via permease (no H+) (CD2tpp)
   Cadmium [periplasm] → Cadmium [cytosol]
   Genes: WP_091825765.1

31. Cobalt (Co+2) transport out via proton antiport (periplasm) (COBALT2t3pp)
   Co2+ [cytosol] + H+ [periplasm] → H+ [cytosol] + Co2+ [periplasm]
   Genes: WP_091826975.1

32. Cobalt transport in via permease (no H+) (COBALT2tpp)
   Co2+ [periplasm] → Co2+ [cytosol]
   Genes: WP_091825765.1 or WP_091826647.1

33. Potassium transport in via proton symport (periplasm) (Kt2pp)
   H+ [periplasm] + Potassium [periplasm] → H+ [cytosol] + Potassium [cytosol]
   Genes: WP_091827061.1 or WP_091827513.1 or (WP_091827513.1 and WP_091827514.1)

34. Potassium transport out via proton antiport (periplasm) (Kt3pp)
   Potassium [cytosol] + H+ [periplasm] → H+ [cytosol] + Potassium [periplasm]
   Genes: WP_091821524.1 or WP_091828000.1

35. Manganese (Mn+2) transport out via proton antiport (periplasm) (MN2t3pp)
   Mn2+ [cytosol] + H+ [periplasm] → H+ [cytosol] + Mn2+ [periplasm]
   Genes: WP_091826975.1

36. Manganese transport in via permease (no H+) (MN2tpp)
   Mn2+ [periplasm] → Mn2+ [cytosol]
   Genes: WP_091825765.1

37. Nickle (Ni+2) transport out via proton antiport (periplasm) (NI2t3pp)
   Nickel [cytosol] + H+ [periplasm] → H+ [cytosol] + Nickel [periplasm]
   Genes: WP_091826975.1

38. Nickel (+2) transport in via permease (no H+) (NI2tpp)
   Nickel [periplasm] → Nickel [cytosol]
   Genes: WP_091826647.1

39. Zinc (Zn+2) transport out via proton antiport (periplasm) (ZN2t3pp)
   Zinc [cytosol] + H+ [periplasm] → H+ [cytosol] + Zinc [periplasm]
   Genes: WP_091826975.1

40. Zinc transport in via permease (no H+) (ZN2tpp)
   Zinc [periplasm] → Zinc [cytosol]
   Genes: WP_091825765.1

41. Zinc (Zn+2) transport via ABC system (periplasm) (ZNabcpp), EC 3.6.3.5
   ATP [cytosol] + H2O [cytosol] + Zinc [periplasm] → ADP [cytosol] + H+ [cytosol] + Phosphate [cytosol] + Zinc [cytosol]
   Genes: WP_091827494.1 and WP_091827496.1 and WP_091827548.1